Tetrahydrofolate interconversion in Fulvimarina pelagi HTCC2506

Class: One-carbon metabolism. Proteins placed by automatic annotation (unreviewed entries).

Member: glycine hydroxymethyltransferase (EC 2.1.2.1); D-alanine 2-hydroxymethyltransferase (EC 2.1.2.7). Genes: glyA (FP2506_07856, Q0G6H5)
  (6R)-5,10-methylene-5,6,7,8-tetrahydrofolate + glycine + H2O = (6S)-5,6,7,8-tetrahydrofolate + L-serine [RHEA:15481]
  (6R)-5,10-methylene-5,6,7,8-tetrahydrofolate + D-alanine + H2O = 2-methylserine + (6S)-5,6,7,8-tetrahydrofolate [RHEA:10064]
Member: methylenetetrahydrofolate reductase (NADH) (EC 1.5.1.54); methylenetetrahydrofolate reductase [NAD(P)H] (EC 1.5.1.20). Genes: FP2506_03034 (Q0G0C6)
  (6S)-5-methyl-5,6,7,8-tetrahydrofolate + NAD(+) = (6R)-5,10-methylene-5,6,7,8-tetrahydrofolate + NADH + H(+) [RHEA:19821]
Member: formate--tetrahydrofolate ligase (EC 6.3.4.3). Genes: fhs (FP2506_06896, Q0G717)
  (6S)-5,6,7,8-tetrahydrofolate + formate + ATP = (6R)-10-formyltetrahydrofolate + ADP + phosphate [RHEA:20221]
Member: methenyltetrahydrofolate cyclohydrolase (EC 3.5.4.9); methylenetetrahydrofolate dehydrogenase (NADP(+)) (EC 1.5.1.5). Genes: folD (FP2506_03174, Q0G098)
  (6R)-5,10-methenyltetrahydrofolate + H2O = (6R)-10-formyltetrahydrofolate + H(+) [RHEA:23700]
  (6R)-5,10-methylene-5,6,7,8-tetrahydrofolate + NADP(+) = (6R)-5,10-methenyltetrahydrofolate + NADPH [RHEA:22812]
